Prephenate biosynthesis in Candidatus Burkholderia verschuerenii

Class: Metabolic intermediate biosynthesis. Proteins placed by automatic annotation (unreviewed entries).

Sub-pathway: prephenate from chorismate
Step 1 of 1: chorismate mutase (EC 5.4.99.5). Genes: BVER_02587c (A0A0L0MA04)
  chorismate = prephenate [RHEA:13897]
Step 1 of 1: chorismate mutase (EC 5.4.99.5); prephenate dehydratase (EC 4.2.1.51). Genes: BVER_00168 (A0A0L0MDT4)
  chorismate = prephenate [RHEA:13897]
  prephenate + H(+) = 3-phenylpyruvate + CO2 + H2O [RHEA:21648]
